# Protein homeostasis > protein quality control > ER Quality Control (ERQC) machinery > BiP chaperone system > ERdj3B-BiP-SDF2 chaperone complex

Organism: Avicennia marina
Source: MapMan bin assignment (PLAZA 5.0)

Protein homeostasis > protein quality control > ER Quality Control (ERQC) machinery > BiP chaperone system > ERdj3B-BiP-SDF2 chaperone complex > chaperone component BiP (5):
- MSTRG.11078
- MSTRG.22691
- MSTRG.7221
- MSTRG.4732
- MSTRG.9455

Protein homeostasis > protein quality control > ER Quality Control (ERQC) machinery > BiP chaperone system > ERdj3B-BiP-SDF2 chaperone complex > co-chaperone component ERdj3a (2):
- MSTRG.18113
- MSTRG.21672

Protein homeostasis > protein quality control > ER Quality Control (ERQC) machinery > BiP chaperone system > ERdj3B-BiP-SDF2 chaperone complex > component SDF2 (3):
- MSTRG.22794
- MSTRG.11175
- MSTRG.9405

Identifier: 19.1.1.2.1
Parent bin: Protein homeostasis > protein quality control > ER Quality Control (ERQC) machinery > BiP chaperone system
Child terms with annotated genes: Protein homeostasis > protein quality control > ER Quality Control (ERQC) machinery > BiP chaperone system > ERdj3B-BiP-SDF2 chaperone complex > chaperone component BiP (5); Protein homeostasis > protein quality control > ER Quality Control (ERQC) machinery > BiP chaperone system > ERdj3B-BiP-SDF2 chaperone complex > co-chaperone component ERdj3a (2); Protein homeostasis > protein quality control > ER Quality Control (ERQC) machinery > BiP chaperone system > ERdj3B-BiP-SDF2 chaperone complex > component SDF2 (3)
